Pathway: Phosphonate and phosphinate metabolism - Daktulosphaira vitifoliae (grape phylloxera)
KEGG pathway dvt00440
Organism: Daktulosphaira vitifoliae (grape phylloxera) (Eukaryotes > Animals > Insects > other Insecta)
Genes are placed on KEGG's reference pathway by orthology. The organism may not use every step.
Class: Metabolism > Metabolism of other amino acids

Reactions
* 2-Aminoethylphosphonate => CMP-2-aminoethylphosphonate. CTP + 2-Aminoethylphosphonate <=> Diphosphate + CMP-2-aminoethylphosphonate (R04247, EC 2.7.7.14). Catalysed by ethanolamine-phosphate cytidylyltransferase: Pect (126908563).
* CMP-2-aminoethylphosphonate => Diacylglyceryl-2-aminoethylphosphonate. CMP-2-aminoethylphosphonate + 1,2-Diacyl-sn-glycerol <=> CMP + Diacylglyceryl-2-aminoethylphosphonate (R04920, EC 2.7.8.1). Catalysed by ethanolaminephosphotransferase: 126905533; choline/ethanolamine phosphotransferase: bbc (126897341).
* N-Trimethyl-2-aminoethylphosphonate => CMP-N-trimethyl-2-aminoethylphosphonate. CTP + N-Trimethyl-2-aminoethylphosphonate <=> Diphosphate + CMP-N-trimethyl-2-aminoethylphosphonate (R02590, EC 2.7.7.15). Catalysed by choline-phosphate cytidylyltransferase: 126904050, 126904052.
* CMP-N-trimethyl-2-aminoethylphosphonate => Diacylglyceryl-N-trimethyl-2-aminoethylphosphonate. CMP-N-trimethyl-2-aminoethylphosphonate + 1,2-Diacyl-sn-glycerol <=> CMP + Diacylglyceryl-N-trimethyl-2-aminoethylphosphonate (R04922, EC 2.7.8.2). Catalysed by choline/ethanolamine phosphotransferase: bbc.
